A KEGG organism pathway
Organism: Ligilactobacillus ruminis (Prokaryotes > Bacteria > Bacilli > Ligilactobacillus)
Genes are placed on KEGG's reference pathway by orthology. The organism may not use every step.

Reaction sequence 1 (genes listed for only part of it)
Step 1: Tetrahydrofolate <=> 5,10-Methylenetetrahydrofolate. Reaction R00945. No gene is listed for this step.
Step 2: 5,10-Methylenetetrahydrofolate <=> 5,10-Methenyltetrahydrofolate. 5,10-Methylenetetrahydrofolate + NADP+ <=> 5,10-Methenyltetrahydrofolate + NADPH (R01220, EC 1.5.1.5). Catalysed by methylenetetrahydrofolate dehydrogenase (NADP+) / methenyltetrahydrofolate cyclohydrolase: LRC_08310.
Step 3: 5,10-Methenyltetrahydrofolate <=> 10-Formyltetrahydrofolate. 5,10-Methenyltetrahydrofolate + H2O <=> 10-Formyltetrahydrofolate + H+ (R01655, EC 3.5.4.9). Catalysed by methylenetetrahydrofolate dehydrogenase (NADP+) / methenyltetrahydrofolate cyclohydrolase: LRC_08310.
Step 4: 10-Formyltetrahydrofolate <=> Tetrahydrofolate. Tetrahydrofolate + Formate + ATP <=> ADP + Orthophosphate + 10-Formyltetrahydrofolate (R00943, EC 6.3.4.3). Catalysed by formate--tetrahydrofolate ligase: LRC_09180.

Further reactions
- L-Methionine => S-Adenosyl-L-methionine. Orthophosphate + Diphosphate + S-Adenosyl-L-methionine <=> ATP + L-Methionine + H2O (R00177, EC 2.5.1.6). Catalysed by S-adenosylmethionine synthetase: metK (LRC_14470).
- 5,10-Methylenetetrahydrofolate <=> Dihydrofolate. dUMP + 5,10-Methylenetetrahydrofolate <=> Dihydrofolate + dTMP (R02101, EC 2.1.1.45). Catalysed by thymidylate synthase: thyA (LRC_09760).
- Folinic acid => 5,10-Methenyltetrahydrofolate. ATP + Folinic acid + H+ <=> ADP + Orthophosphate + 5,10-Methenyltetrahydrofolate (R02301, EC 6.3.3.2). Catalysed by 5-formyltetrahydrofolate cyclo-ligase: LRC_12380.
- 5,10-Methenyltetrahydrofolate => Tetrahydrofolate. 5'-Phosphoribosylglycinamide + 5,10-Methenyltetrahydrofolate + H2O <=> 5'-Phosphoribosyl-N-formylglycinamide + Tetrahydrofolate (R04326, EC 2.1.2.2). Catalysed by phosphoribosylglycinamide formyltransferase 1: purN (LRC_11280).
- 10-Formyltetrahydrofolate <=> Tetrahydrofolate. 10-Formyltetrahydrofolate + 5'-Phosphoribosylglycinamide <=> Tetrahydrofolate + 5'-Phosphoribosyl-N-formylglycinamide (R04325, EC 2.1.2.2). Catalysed by phosphoribosylglycinamide formyltransferase 1: purN.
- 10-Formyltetrahydrofolate <=> Tetrahydrofolate. 10-Formyltetrahydrofolate + 1-(5'-Phosphoribosyl)-5-amino-4-imidazolecarboxamide <=> Tetrahydrofolate + 1-(5'-Phosphoribosyl)-5-formamido-4-imidazolecarboxamide (R04560, EC 2.1.2.3). Catalysed by phosphoribosylaminoimidazolecarboxamide formyltransferase / IMP cyclohydrolase: purH (LRC_11270).

The pathway described above: One carbon pool by folate - Ligilactobacillus ruminis
KEGG pathway lrm00670
Class: Metabolism > Metabolism of cofactors and vitamins
